Lipoprotein biosynthesis (diacylglyceryl transfer) in Pseudochrobactrum saccharolyticum

Class: Protein modification. Proteins placed by automatic annotation (unreviewed entries).

Member: phosphatidylglycerol--prolipoprotein diacylglyceryl transferase (EC 2.5.1.145). Genes: lgt (HNQ68_002545, A0A7W8AKK4)
  L-cysteinyl-[prolipoprotein] + a 1,2-diacyl-sn-glycero-3-phospho-(1'-sn-glycerol) = an S-1,2-diacyl-sn-glyceryl-L-cysteinyl-[prolipoprotein] + sn-glycerol 1-phosphate + H(+) [RHEA:56712]
